MapMan bin: External stimuli response > gravity > sensing and signalling > regulatory protein factor (RLD)
Species: Marchantia polymorpha
Database: MapMan bin assignment (MapMan store resource 538)
Identifier: 26.3.1.3
Parent bin: External stimuli response > gravity > sensing and signalling

Genes assigned to this bin (1):
- mapoly0061s0061
